Nicotinate and nicotinamide metabolism - Ignisphaera aggregans
KEGG pathway iag00760
Organism: Ignisphaera aggregans (Prokaryotes > Archaea > Thermoproteota > Ignisphaera)
Derived from the reference map by orthology, which does not show that the pathway is active here.
Class: Metabolism > Metabolism of cofactors and vitamins

[Reactions]
- Nicotinate D-ribonucleotide <=> Deamino-NAD+. ATP + Nicotinate D-ribonucleotide <=> Diphosphate + Deamino-NAD+ (R03005, EC 2.7.7.1). Catalysed by nicotinamide-nucleotide adenylyltransferase: Igag_0038.
- Deamino-NAD+ => NAD+. ATP + Deamino-NAD+ + Ammonia <=> AMP + Diphosphate + NAD+ (R00189, EC 6.3.1.5). Catalysed by NAD+ synthase: Igag_0935.
- Nicotinate D-ribonucleotide <=> Nicotinate. Nicotinate D-ribonucleotide + Diphosphate + ADP + Orthophosphate <=> Nicotinate + 5-Phospho-alpha-D-ribose 1-diphosphate + ATP + H2O + H+ (R01724, EC 6.3.4.21). Catalysed by nicotinate phosphoribosyltransferase: Igag_1210.
- Nicotinamide => Nicotinate. Nicotinamide + H2O <=> Nicotinate + Ammonia (R01268, EC 3.5.1.19). Catalysed by nicotinamidase/pyrazinamidase: Igag_1457.
- Nicotinamide D-ribonucleotide <=> NAD+. ATP + Nicotinamide D-ribonucleotide <=> Diphosphate + NAD+ (R00137, EC 2.7.7.1). Catalysed by nicotinamide-nucleotide adenylyltransferase: Igag_0038.
- NAD+ => NADP+. ATP + NAD+ <=> ADP + NADP+ (R00104, EC 2.7.1.23). Catalysed by NAD+ kinase: Igag_1291.
- NAD+ <=> NADP+. NADPH + NAD+ + H+ <=> NADP+ + NADH + H+ (R13176, EC 7.1.1.1). Catalysed by proton-translocating NAD(P)+ transhydrogenase subunit alpha: Igag_1003, Igag_1004; proton-translocating NAD(P)+ transhydrogenase subunit beta: Igag_1005.
